CTP biosynthesis via de novo pathway in Methanothrix harundinacea 6Ac

Class: Pyrimidine metabolism. Proteins placed by automatic annotation (unreviewed entries).

Sub-pathway: UDP from UMP (UMPK route)
Step 1 of 1: UMP kinase (EC 2.7.4.22). Genes: pyrH (Mhar_0280, G7WLS5)
  UMP + ATP = UDP + ADP [RHEA:24400]

Sub-pathway: CTP from UDP
Step 2 of 2: CTP synthase (glutamine hydrolyzing) (EC 6.3.4.2). Genes: pyrG (Mhar_0090, G7WKK4)
  UTP + L-glutamine + ATP + H2O = CTP + L-glutamate + ADP + phosphate + 2 H(+) [RHEA:26426]
  L-glutamine + H2O = L-glutamate + NH4(+) [RHEA:15889]
  UTP + NH4(+) + ATP = CTP + ADP + phosphate + 2 H(+) [RHEA:16597]
